MapMan bin: Secondary metabolism > phenolics > flavonoid biosynthesis > anthocyanidins > anthocyanidin reductase
Species: Populus trichocarpa
Database: MapMan bin assignment (PLAZA 5.0)
Identifier: 9.2.2.10.3
Parent bin: Secondary metabolism > phenolics > flavonoid biosynthesis > anthocyanidins

Genes assigned to this bin (2):
- LOC7490768 (anthocyanidin reductase ((2S)-flavan-3-ol-forming))
- LOC7495295 (anthocyanidin reductase ((2S)-flavan-3-ol-forming))
